Protein glycosylation in Corynebacterium timonense

Class: Protein modification. Proteins placed by automatic annotation (unreviewed entries).

Other members. Genes: SAMN04488539_1382 (A0A1H1R2Q9)
